S-adenosyl-L-methionine biosynthesis in Allopseudospirillum japonicum

Class: Amino-acid biosynthesis. Proteins placed by automatic annotation (unreviewed entries).

Sub-pathway: S-adenosyl-L-methionine from L-methionine
Step 1 of 1: methionine adenosyltransferase (EC 2.5.1.6). Genes: metK (SAMN05421831_10445, A0A1H6RGJ9)
  L-methionine + ATP + H2O = S-adenosyl-L-methionine + phosphate + diphosphate [RHEA:21080]
